Organism: Manihot esculenta
Source: MapMan bin assignment (MapMan store resource 540)

Genes assigned to this bin (2):
- LOC110603510 (homogentisate phytyltransferase 1, chloroplastic)
- LOC110617361 (homogentisate phytyltransferase 1, chloroplastic)

MapMan bin: Redox homeostasis > tocopherol biosynthesis > homogentisate phytyltransferase (HPT)
Identifier: 10.6.3
Parent bin: Redox homeostasis > tocopherol biosynthesis
